# Fatty Acid Oxidation (Steareate) (SMP0376342)

Organism: Porphyromonas uenonis 60-3
Category: Metabolite Pathway / Metabolic
Propagated by homology from SMP0001040

## Reactions among these elements
1. Stearoyl-CoA + Hydrogen Ion + an oxidized electron-transfer flavoprotein  => Reduced electron-transfer flavoprotein + (2E)-Octadecenoyl-CoA

## Proteins
3-oxoacyl-[acyl-carrier-protein] synthase 2; 3-hydroxybutyryl-CoA dehydrogenase

## Genes in the diagram
PORUE0001_1472, PORUE0001_1354, fabF, PORUE0001_0740, PORUE0001_1473

## Compounds and other labels in the diagram
(2E)-Octadecenoyl-CoA; 3-hydroxyoctadecanoyl-CoA; 3-Oxooctadecanoyl-CoA; Acetyl-CoA; Adenosine monophosphate; Adenosine triphosphate; an oxidized electron-transfer flavoprotein ; Coenzyme A; Fatty acid; Hydrogen Ion; NAD; NADH; Protein; Reduced electron-transfer flavoprotein; Stearic acid; Stearoyl-CoA; Water

## Summary
Fatty acid oxidation is also known as beta-oxidation. Fatty acids are an important energy source because they are anhydrous and can be reduced. Fatty acids are good sources of energy as they yield more energy than carbohydrates. The fatty acid oxidation pathway degrades fatty acids into acetyl-CoA under anaerobic and aerobic conditions. Enzymes of this pathway can process short and long chain fatty acids. The first step in the pathway is the conversion of acyl-CoA to enoyl-CoA. The pathway continues in a cycle, each turn removing two carbon atoms from the input acyl-CoA to produce acetyl-CoA. Each turn also produces NADH.